L-methionine biosynthesis II (plants)

Organism: Boechera stricta
Source: BstrictaCyc enzyme list, placed on PMN pathways by enzyme name (computationally predicted pathway/genome database)

Reactions in order:
1. L-homoserine + ATP => H+ + O-phospho-L-homoserine + ADP (EC 2.7.1.39; HOMOSERKIN-RXN)
   enzyme: homoserine kinase, encoded by Bostr.7867s1391, Bostr.18351s0186
2. L-cysteine + O-phospho-L-homoserine => L-cystathionine + phosphate (EC 2.5.1.48; CYSPH-RXN)
   no enzyme is linked to this step in the database
3. L-cystathionine => 2-aminoprop-2-enoate + L-homocysteine (EC 4.4.1.8; RXN-15131)
   no enzyme is linked to this step in the database
4. 2-aminoprop-2-enoate => 2-iminopropanoate (RXN-15124; spontaneous)
5. 2-iminopropanoate + H2O => pyruvate + ammonium (EC 3.5.99.10; RXN-15127; spontaneous)
   enzyme: 2-iminopropanoate deaminase, encoded by Bostr.19424s0616
6. 5-methyltetrahydropteroyl tri-L-glutamate + L-homocysteine => tetrahydropteroyl tri-L-glutamate + L-methionine (EC 2.1.1.14; HOMOCYSMET-RXN)
   enzyme: cobalamin-independent homocysteine transmethylase, encoded by Bostr.19046s0105, Bostr.26527s0111, Bostr.26527s0416
   follows step 3

Genes (6): Bostr.7867s1391, Bostr.18351s0186, Bostr.19424s0616, Bostr.19046s0105, Bostr.26527s0111, Bostr.26527s0416

Identifier: PWY-702
Synonyms: L-methionine biosynthesis via O-phospho-homoserine
Pathway class: L-methionine De Novo Biosynthesis
Part of: superpathway of L-lysine, L-threonine and L-methionine biosynthesis II
Evidence in the reference record: computational

Summary (from the reference record of this pathway):
Methionine biosynthesis in plants differs from that in microorganisms. O-phospho-homoserine, instead of O-succinyl-homoserine, is the intermediate converting homoserine to cystathionine. Plants can utilize 5-methyltetrahydropteroyltriglutamate, S-methylmethionine, and S-adenosylmethionine as methyl donors in converting homocysteine to methionine.
